N(7)-methylguanine-tRNA biosynthesis in Sphingomonas aerophila

Class: tRNA modification. Proteins placed by automatic annotation (unreviewed entries).

Member: tRNA (guanine(46)-N(7))-methyltransferase (EC 2.1.1.33). Genes: trmB (FHS94_001298, A0A7W9BC56)
  guanosine(46) in tRNA + S-adenosyl-L-methionine = N(7)-methylguanosine(46) in tRNA + S-adenosyl-L-homocysteine [RHEA:42708]
